Biosynthesis of antibiotics in Kluyveromyces lactis (part 1 of 2)
Subsystem of ecModel (Yeast-Species-GEMs, ec_Kluyveromyces_lactis_GEM), a genome-scale metabolic model of Kluyveromyces lactis. It holds 384 reactions and 194 genes.

reaction | equation | compartment | EC | gene rule | PMID
2-oxo-4-methyl-3-carboxypentanoate decarboxylation | (2S)-2-isopropyl-3-oxosuccinate + H+ -> 4-methyl-2-oxopentanoate + CO2 | cytoplasm | 2.6.1.42 | BAT2 | -
leucine transaminase (reversible) | 4-methyl-2-oxopentanoate + L-glutamate -> 2-oxoglutarate + L-leucine | cytoplasm | 2.6.1.42 | BAT2 | -
glutamate synthase (NADH2) | 2-oxoglutarate + H+ + L-glutamine + NADH -> 2 L-glutamate + NAD | cytoplasm | 1.4.1.14 | GLT1 | -
2-aminoadipate transaminase | 2-oxoadipic acid + L-glutamate -> 2-oxoglutarate + L-2-aminoadipate | cytoplasm | 2.6.1.39, 2.6.1.57, 2.6.1.7 | KLLA0_E00969g or ARO8 or BNA3 | -
isoleucine transaminase | 2-oxoglutarate + L-isoleucine -> (S)-3-methyl-2-oxopentanoate + L-glutamate | cytoplasm | 2.6.1.42 | BAT2 | -
isoleucine transaminase (reversible) | (S)-3-methyl-2-oxopentanoate + L-glutamate -> 2-oxoglutarate + L-isoleucine | cytoplasm | 2.6.1.42 | BAT2 | -
L-erythro-4-hydroxyglutamate:2-oxoglutarate aminotransferase | 2-oxoglutarate + erythro-4-hydroxy-L-glutamic acid -> 4-hydroxy-2-oxoglutarate + L-glutamate | cytoplasm | 2.6.1.1 | AAT2 | -
glutamate 5-kinase | ATP + L-glutamate -> ADP + L-gamma-glutamyl phosphate | cytoplasm | 2.7.2.11 | PRO1 | -
glutamate-5-semialdehyde dehydrogenase | H+ + L-gamma-glutamyl phosphate + NADPH -> L-glutamic 5-semialdehyde + NADP(+) + phosphate | cytoplasm | 1.2.1.41 | PRO2 | -
aldehyde dehydrogenase (acetaldehyde, NADP) | acetaldehyde + H2O + NADP(+) -> acetate + 2 H+ + NADPH | cytoplasm | 1.2.1.4 | ALD6 | -
acetyl-CoA synthetase (No1) | acetate + ATP + CoA + 2.9551e-08 prot_O60011 -> acetyl-CoA + AMP + diphosphate | cytoplasm | - | ACS1 | -
acetyl-CoA C-acetyltransferase | 2 acetyl-CoA -> acetoacetyl-CoA + CoA | cytoplasm | 2.3.1.9 | ERG10 | -
acetyl-CoA C-acetyltransferase (reversible) | acetoacetyl-CoA + CoA -> 2 acetyl-CoA | cytoplasm | 2.3.1.9 | ERG10 | -
homoserine O-trans-acetylase | acetyl-CoA + L-homoserine -> CoA + O-acetyl-L-homoserine | cytoplasm | 2.3.1.31 | MET2 | -
cystathionine gamma-synthase | L-cysteine + O-acetyl-L-homoserine -> acetate + H+ + L-cystathionine | cytoplasm | 2.5.1.48 | STR2 | -
cystathionine g-lyase | H2O + L-cystathionine -> 2-oxobutanoate + ammonium + L-cysteine | cytoplasm | 4.4.1.1 | CYS3 | -
O-succinylhomoserine lyase (L-cysteine) | L-cysteine + O-succinyl-L-homoserine -> H+ + L-cystathionine + succinate | cytoplasm | 4.4.1.1 | YLL058W or YML082W or CYS3 | -
O-succinylhomoserine lyase (L-cysteine) (reversible) | H+ + L-cystathionine + succinate -> L-cysteine + O-succinyl-L-homoserine | cytoplasm | 4.4.1.1 | YLL058W or YML082W or CYS3 | -
O-acetylhomoserine (thiol)-lyase (No1) | methanethiol + O-acetyl-L-homoserine + 1.2801e-07 prot_Q92441 -> acetate + H+ + L-methionine | cytoplasm | - | MET17 | -
O-acetylhomoserine (thiol)-lyase (No1) | hydrogen sulfide + O-acetyl-L-homoserine + 2.3148e-05 prot_Q92441 -> acetate + H+ + L-homocysteine | cytoplasm | - | MET17 | -
cystathionine beta-synthase (No1) | L-homocysteine + L-serine + 1.292e-05 prot_Q6CKN5 -> H2O + L-cystathionine | cytoplasm | - | CYS4 | -
hydroxymethylglutaryl CoA synthase (No1) | acetoacetyl-CoA + acetyl-CoA + H2O + 0.00066934 prot_Q6CRB0 -> 3-hydroxy-3-methylglutaryl-CoA + CoA + H+ | cytoplasm | - | ERG13 | -
hydroxymethylglutaryl CoA reductase (No1) | 3-hydroxy-3-methylglutaryl-CoA + 2 H+ + 2 NADPH + 0.012077 prot_Q6CWE9 -> (R)-mevalonate + CoA + 2 NADP(+) | cytoplasm | - | HMG1 | -
mevalonate kinase (atp) (No1) | (R)-mevalonate + ATP + 1.2684e-05 prot_Q6CU57 -> (R)-5-phosphomevalonic acid + ADP + H+ | cytoplasm | - | ERG12 | -
phosphomevalonate kinase (No1) | (R)-5-phosphomevalonic acid + ATP + 8.1699e-05 prot_Q6CU75 -> (R)-5-diphosphomevalonic acid + ADP | cytoplasm | - | ERG8 | -
mevalonate pyrophoshate decarboxylase (No1) | (R)-5-diphosphomevalonic acid + ATP + 5.6689e-05 prot_Q6CKJ1 -> ADP + CO2 + isopentenyl diphosphate + phosphate | cytoplasm | - | MVD1 | -
farnesyltranstransferase | farnesyl diphosphate + isopentenyl diphosphate -> geranylgeranyl diphosphate + diphosphate | cytoplasm | 2.5.1.-, 2.5.1.1, 2.5.1.10, 2.5.1.29 | BTS1 | -
isopentenyl-diphosphate D-isomerase | isopentenyl diphosphate -> prenyl diphosphate(3-) | cytoplasm | 5.3.3.2 | IDI1 | -
isopentenyl-diphosphate D-isomerase (reversible) | prenyl diphosphate(3-) -> isopentenyl diphosphate | cytoplasm | 5.3.3.2 | IDI1 | -
dimethylallyltranstransferase (No1) | isopentenyl diphosphate + prenyl diphosphate(3-) + 0.00025253 prot_P49349 -> diphosphate + geranyl diphosphate | cytoplasm | - | ERG20 | -
geranyltranstransferase (No1) | geranyl diphosphate + isopentenyl diphosphate + 0.00025253 prot_P49349 -> farnesyl diphosphate + diphosphate | cytoplasm | - | ERG20 | -
squalene synthase | 2 farnesyl diphosphate + H+ + NADPH -> 2 diphosphate + NADP(+) + squalene | cytoplasm | 2.5.1.21 | ERG9 | -
aldehyde dehydrogenase (indole-3-acetaldehyde, NADP) | H2O + indol-3-ylacetaldehyde + NADP(+) -> 2 H+ + indole-3-acetate + NADPH | cytoplasm | 1.2.1.4 | ALD6 | -
C-3 sterol dehydrogenase | NADP(+) + zymosterol intermediate 1c -> CO2 + H+ + NADPH + zymosterol intermediate 2 | cytoplasm | 1.1.1.170 | ERG26 | -
isocitrate dehydrogenase (NADP) | isocitrate + NADP(+) -> 2-oxoglutarate + CO2 + NADPH | cytoplasm | 1.1.1.42 | IDP2 | -
leucine transaminase | 2-oxoglutarate + L-leucine -> 4-methyl-2-oxopentanoate + L-glutamate | cytoplasm | 2.6.1.42 | BAT2 | -
4-methyl-2-oxopentanoate decarboxylase (No1) | 4-methyl-2-oxopentanoate + H+ + 6.9444e-06 prot_Q12629 -> 3-methylbutanal + CO2 | cytoplasm | - | THI3 | -
aldehyde dehydrogenase (isoamyl alcohol, NADP) | 3-methylbutanal + H+ + NADPH -> isoamylol + NADP(+) | cytoplasm | 1.1.1.2 | KLLA0_E19889g or ADH6 | -
glucose 6-phosphate dehydrogenase (No1) | D-glucose 6-phosphate + NADP(+) + 3.3467e-06 prot_P48828 -> 6-O-phosphono-D-glucono-1,5-lactone + H+ + NADPH | cytoplasm | - | ZWF1 | -
6-phosphogluconolactonase | 6-O-phosphono-D-glucono-1,5-lactone + H2O -> 6-phospho-D-gluconate + H+ | cytoplasm | 3.1.1.31 | KLLA0_A05390g or SOL3 | -
phosphogluconate dehydrogenase (No1) | 6-phospho-D-gluconate + NADP(+) + 3.8052e-06 prot_F2Z6B1 -> CO2 + D-ribulose 5-phosphate + NADPH | cytoplasm | - | GND2 | -
ribose-5-phosphate isomerase (No1) | D-ribulose 5-phosphate + 0.00013889 prot_Q6CTD5 -> ribose-5-phosphate | cytoplasm | - | RKI1 | -
phosphoribosylpyrophosphate synthetase | ATP + ribose-5-phosphate -> AMP + H+ + PRPP | cytoplasm | 2.7.6.1 | (PRS1 and PRS2) or (PRS1 and PRS3) or (PRS1 and KLLA0_E20373g) or (PRS2 and PRS5) or (KLLA0_E20373g and PRS5) | -
anthranilate phosphoribosyltransferase | anthranilate + PRPP -> diphosphate + N-(5-phospho-beta-D-ribosyl)anthranilate | cytoplasm | 2.4.2.18 | TRP4 | -
phosphoribosylpyrophosphate amidotransferase (No1) | H2O + L-glutamine + PRPP + 9.7982e-05 prot_Q6CX97 -> 5-phosphoribosylamine + diphosphate + L-glutamate | cytoplasm | - | ADE4 | -
phosphoribosylglycinamidine synthetase | 5-phosphoribosylamine + ATP + L-glycine -> 5-phospho-ribosyl-glycineamide + ADP + H+ + phosphate | cytoplasm | 6.3.3.1, 6.3.4.13 | ADE5,7 | -
glycinamide ribotide transformylase | 10-formyl-THF + 5-phospho-ribosyl-glycineamide -> 5'-phosphoribosyl-N-formylglycineamide + H+ + THF | cytoplasm | 2.1.2.2 | ADE8 | -
5'-phosphoribosylformyl glycinamidine synthetase | 5'-phosphoribosyl-N-formylglycineamide + ATP + H2O + L-glutamine -> 5'-phosphoribosyl-N-formylglycineamidine + ADP + H+ + L-glutamate + phosphate | cytoplasm | 6.3.5.3 | ADE6 | -
phopshoribosylaminoimidazole synthetase | 5'-phosphoribosyl-N-formylglycineamidine + ATP -> 5'-phosphoribosyl-5-aminoimidazole + ADP + 2 H+ + phosphate | cytoplasm | 6.3.3.1, 6.3.4.13 | ADE5,7 | -
histidinol-phosphate transaminase | 3-(imidazol-4-yl)-2-oxopropyl dihydrogen phosphate + L-glutamate -> 2-oxoglutarate + L-histidinol phosphate | cytoplasm | 2.6.1.9 | HIS5 | -
phenylalanine transaminase | 2-oxoglutarate + L-phenylalanine -> keto-phenylpyruvate + L-glutamate | cytoplasm | 2.6.1.39, 2.6.1.57 | ARO8 | -
tryptophan transaminase | keto-phenylpyruvate + L-tryptophan -> indole-3-pyruvate + L-phenylalanine | cytoplasm | 2.6.1.57, 2.6.1.7 | ARO9 | -
indole-3-pyruvate decarboxylase | H+ + indole-3-pyruvate -> CO2 + indol-3-ylacetaldehyde | cytoplasm | 4.1.1.-, 4.1.1.1, 4.1.1.43, 4.1.1.74 | PDC6 or PDC1 or PDC5 | -
aldehyde dehydrogenase (tryptophol, NAD) (No1) | H+ + indol-3-ylacetaldehyde + NADH + 8.0515e-06 prot_Q6CR27 -> NAD + tryptophol | cytoplasm | - | SFA1 | -
phenylalanine transaminase | L-phenylalanine + pyruvate -> keto-phenylpyruvate + L-alanine | cytoplasm | 2.6.1.57, 2.6.1.7 | ARO9 | -
phenylalanine transaminase (reversible) | keto-phenylpyruvate + L-glutamate -> 2-oxoglutarate + L-phenylalanine | cytoplasm | 2.6.1.39, 2.6.1.57 | ARO8 | -
tryptophan transaminase | 2-oxoglutarate + L-tryptophan -> indole-3-pyruvate + L-glutamate | cytoplasm | 2.6.1.39, 2.6.1.57 | ARO8 | -
phosphoserine transaminase | 3-phospho-hydroxypyruvate + L-glutamate -> 2-oxoglutarate + 3-phospho-serine | cytoplasm | 2.6.1.52 | SER1 | -
valine transaminase | 2-oxoglutarate + L-valine -> 3-methyl-2-oxobutanoate + L-glutamate | cytoplasm | 2.6.1.42 | BAT2 | -
3-methyl-2-oxobutanoate decarboxylase | 3-methyl-2-oxobutanoate + H+ -> CO2 + isobutyraldehyde | cytoplasm | 4.1.1.-, 4.1.1.1, 4.1.1.43, 4.1.1.74 | PDC6 or PDC1 or PDC5 | -
aldehyde dehydrogenase (isobutyl alcohol, NADP) | H+ + isobutyraldehyde + NADPH -> isobutanol + NADP(+) | cytoplasm | 1.1.1.2 | KLLA0_E19889g or ADH6 | -
prephenate dehydrogenase (NADP) (No1) | NADP(+) + prephenate + 1.0562e-05 prot_Q6CLX3 -> 3-(4-hydroxyphenyl)pyruvate + CO2 + NADPH | cytoplasm | - | TYR1 | -
tyrosine transaminase | 3-(4-hydroxyphenyl)pyruvate + L-glutamate -> 2-oxoglutarate + L-tyrosine | cytoplasm | 2.6.1.39, 2.6.1.57 | ARO8 | -
2-aminoadipate transaminase (reversible) | 2-oxoglutarate + L-2-aminoadipate -> 2-oxoadipic acid + L-glutamate | cytoplasm | 2.6.1.39, 2.6.1.57, 2.6.1.7 | KLLA0_E00969g or ARO8 or BNA3 | -
saccharopine dehydrogenase (NADP, L-glutamate forming) | H+ + L-allysine + L-glutamate + NADPH -> H2O + L-saccharopine + NADP(+) | cytoplasm | 1.5.1.10 | LYS9 | -
saccharopine dehydrogenase (NAD, L-lysine forming) (No1) | H2O + L-saccharopine + NAD + 1.4775e-05 prot_Q6CP29 -> 2-oxoglutarate + H+ + L-lysine + NADH | cytoplasm | - | LYS1 | -
isocitrate dehydrogenase (NADP) (reversible) | 2-oxoglutarate + CO2 + NADPH -> isocitrate + NADP(+) | cytoplasm | 1.1.1.42 | IDP2 | -
cis-aconitate(3-) to isocitrate (reversible) | isocitrate -> cis-aconitate + H2O | cytoplasm | 4.2.1.3 | ACO1 | -
cis-aconitate(3-) to isocitrate | cis-aconitate + H2O -> isocitrate | cytoplasm | 4.2.1.3 | ACO1 | -
citrate to cis-aconitate(3-), cytoplasmic (reversible) | cis-aconitate + H2O -> citrate | cytoplasm | 4.2.1.3 | ACO1 | -
citrate to cis-aconitate(3-), cytoplasmic | citrate -> cis-aconitate + H2O | cytoplasm | 4.2.1.3 | ACO1 | -
tyrosine transaminase (reversible) | 2-oxoglutarate + L-tyrosine -> 3-(4-hydroxyphenyl)pyruvate + L-glutamate | cytoplasm | 2.6.1.39, 2.6.1.57 | ARO8 | -
tyrosine transaminase | 3-(4-hydroxyphenyl)pyruvate + L-alanine -> L-tyrosine + pyruvate | cytoplasm | 2.6.1.57, 2.6.1.7 | ARO9 | -
tyrosine transaminase (reversible) | L-tyrosine + pyruvate -> 3-(4-hydroxyphenyl)pyruvate + L-alanine | cytoplasm | 2.6.1.57, 2.6.1.7 | ARO9 | -
alanine glyoxylate aminotransferase | glyoxylate + L-alanine -> L-glycine + pyruvate | cytoplasm | 2.6.1.44 | AGX1 | -
glycine hydroxymethyltransferase (reversible) | 5,10-methylenetetrahydrofolate + H2O + L-glycine -> L-serine + THF | cytoplasm | 2.1.2.1 | SHM2 | -
glycine hydroxymethyltransferase | L-serine + THF -> 5,10-methylenetetrahydrofolate + H2O + L-glycine | cytoplasm | 2.1.2.1 | SHM2 | -
L-serine deaminase | L-serine -> ammonium + pyruvate | cytoplasm | 4.3.1.17, 4.3.1.19 | CHA1 | -
pyruvate decarboxylase | H+ + pyruvate -> acetaldehyde + CO2 | cytoplasm | 4.1.1.-, 4.1.1.1, 4.1.1.43, 4.1.1.74 | PDC6 or PDC1 or PDC5 | -
acetaldehyde condensation | 2 acetaldehyde -> (R)-acetoin | cytoplasm | 4.1.1.-, 4.1.1.1, 4.1.1.43, 4.1.1.74 | PDC6 or PDC1 or PDC5 | -
pyruvate decarboxylase (acetoin-forming) | acetaldehyde + H+ + pyruvate -> (R)-acetoin + CO2 | cytoplasm | 4.1.1.-, 4.1.1.1, 4.1.1.43, 4.1.1.74 | PDC6 or PDC1 or PDC5 | -
alcohol dehydrogenase, (acetaldehyde to ethanol) | acetaldehyde + H+ + NADH -> ethanol + NAD | cytoplasm | 1.1.1.1 | ADH5 or ADH1 | -
alcohol dehydrogenase (ethanol to acetaldehyde) | ethanol + NAD -> acetaldehyde + H+ + NADH | cytoplasm | 1.1.1.1 | ADH2 | -
tryptophan synthase (indoleglycerol phosphate) (No1) | 1-C-(indol-3-yl)glycerol 3-phosphate + L-serine + 0.012456 prot_Q6CNQ8 -> glyceraldehyde 3-phosphate + H2O + L-tryptophan | cytoplasm | - | TRP5 | -
glyceraldehyde-3-phosphate dehydrogenase (No1) | glyceraldehyde 3-phosphate + NAD + phosphate + 9.5785e-06 prot_Q6CX23 -> 1,3-bisphospho-D-glycerate + H+ + NADH | cytoplasm | - | - | -
diphosphoglyceromutase (No1) | 1,3-bisphospho-D-glycerate + 5.2411e-07 prot_Q6CNK3 -> 2,3-bisphospho-D-glyceric acid + H+ | cytoplasm | - | GPM1 | -
diphosphoglyceromutase (reversible) (No1) | 2,3-bisphospho-D-glyceric acid + H+ + 5.2411e-07 prot_Q6CNK3 -> 1,3-bisphospho-D-glycerate | cytoplasm | - | GPM1 | -
phosphoglycerate kinase (No1) | 1,3-bisphospho-D-glycerate + ADP + 2.8842e-07 prot_P14828 -> 3-phosphonato-D-glycerate(3-) + ATP | cytoplasm | - | PGK1 | -
phosphoglycerate dehydrogenase (No1) | 3-phosphonato-D-glycerate(3-) + NAD + 8.9318e-07 prot_Q6CTX5 -> 3-phospho-hydroxypyruvate + H+ + NADH | cytoplasm | - | KLLA0_C09306g | -
phosphoglycerate mutase (arm) | 3-phosphonato-D-glycerate(3-) -> pmet_r_0893 | cytoplasm | - | KLLA0_C06908g or GPM1 | -
phosphoglycerate mutase (No1) | pmet_r_0893 + 5.2411e-07 prot_Q6CU83 -> 2-phospho-D-glyceric acid | cytoplasm | - | KLLA0_C06908g | -
enolase (No1) | 2-phospho-D-glyceric acid + 1.2077e-06 prot_Q70CP7 -> H2O + phosphoenolpyruvate | cytoplasm | - | ERR2 | -
3-deoxy-D-arabino-heptulosonate 7-phosphate synthetase (No1) | D-erythrose 4-phosphate + H2O + phosphoenolpyruvate + 2.2769e-06 prot_Q6CJG9 -> 7-phospho-2-dehydro-3-deoxy-D-arabino-heptonic acid + phosphate | cytoplasm | - | ARO3 | -
3-dehydroquinate synthase (No1) | 7-phospho-2-dehydro-3-deoxy-D-arabino-heptonic acid + 8.9606e-07 prot_Q6CJC4 -> 3-dehydroquinate + phosphate | cytoplasm | - | ARO1 | -
3-dehydroquinate dehydratase (No1) | 3-dehydroquinate + 8.9606e-07 prot_Q6CJC4 -> 3-dehydroshikimate + H2O | cytoplasm | - | ARO1 | -
shikimate dehydrogenase (No1) | 3-dehydroshikimate + H+ + NADPH + 2.898e-06 prot_Q6CJC4 -> NADP(+) + shikimate | cytoplasm | - | ARO1 | -
shikimate kinase (No1) | ATP + shikimate + 4.6296e-06 prot_Q6CJC4 -> 3-phosphoshikimic acid + ADP + H+ | cytoplasm | - | ARO1 | -
3-phosphoshikimate 1-carboxyvinyltransferase (No1) | 3-phosphoshikimic acid + phosphoenolpyruvate + 8.2672e-06 prot_Q6CJC4 -> 5-O-(1-carboxyvinyl)-3-phosphoshikimic acid + phosphate | cytoplasm | - | ARO1 | -
chorismate synthase (No1) | 5-O-(1-carboxyvinyl)-3-phosphoshikimic acid + 0.00031928 prot_Q6CNY1 -> chorismate + phosphate | cytoplasm | - | ARO2 | -
anthranilate synthase | chorismate + L-glutamine -> anthranilate + H+ + L-glutamate + pyruvate | cytoplasm | 4.1.3.27 | TRP2 and TRP3 | -
valine transaminase (reversible) | 3-methyl-2-oxobutanoate + L-glutamate -> 2-oxoglutarate + L-valine | cytoplasm | 2.6.1.42 | BAT2 | -
aspartate transaminase (arm) | 2-oxoglutarate + L-aspartate -> pmet_r_0216 | cytoplasm | - | AAT2 or AAT1 | -
aspartate transaminase (No1) | pmet_r_0216 + 8.6266e-07 prot_Q6CJL3 -> L-glutamate + oxaloacetate | cytoplasm | - | AAT2 | -
aspartate transaminase (reversible) (arm) | L-glutamate + oxaloacetate -> pmet_r_0216_REV | cytoplasm | - | AAT2 or AAT1 | -
aspartate transaminase (reversible) (No1) | 4.8393e-07 prot_Q6CJL3 + pmet_r_0216_REV -> 2-oxoglutarate + L-aspartate | cytoplasm | - | AAT2 | -
ornithine transaminase (No1) | 2-oxoglutarate + ornithine + 2.8534e-06 prot_Q6CWC1 -> L-glutamate + L-glutamic 5-semialdehyde | cytoplasm | - | CAR2 | -
argininosuccinate synthase | ATP + L-aspartate + L-citrulline -> (N(omega)-L-arginino)succinic acid + AMP + diphosphate + H+ | cytoplasm | 6.3.4.5 | ARG1 | -
argininosuccinate lyase | (N(omega)-L-arginino)succinic acid -> fumarate + L-arginine | cytoplasm | 4.3.2.1 | ARG4 | -
fumarase, cytoplasmic | fumarate + H2O -> (S)-malate | cytoplasm | 4.2.1.2 | FUM1 | -
malate dehydrogenase, cytoplasmic | (S)-malate + NAD -> H+ + NADH + oxaloacetate | cytoplasm | 1.1.1.37 | MDH2 | -
malate dehydrogenase, cytoplasmic (reversible) | H+ + NADH + oxaloacetate -> (S)-malate + NAD | cytoplasm | 1.1.1.37 | MDH2 | -
fumarase, cytoplasmic (reversible) | (S)-malate -> fumarate + H2O | cytoplasm | 4.2.1.2 | FUM1 | -
argininosuccinate lyase (reversible) | fumarate + L-arginine -> (N(omega)-L-arginino)succinic acid | cytoplasm | 4.3.2.1 | ARG4 | -
argininosuccinate synthase (reversible) | (N(omega)-L-arginino)succinic acid + AMP + diphosphate + H+ -> ATP + L-aspartate + L-citrulline | cytoplasm | 6.3.4.5 | ARG1 | -
phosphoribosyl amino imidazolesuccinocarbozamide synthetase | ATP + L-aspartate + phosphoribosyl-carboxy-aminoimidazole -> 5'-phosphoribosyl-4-(N-succinocarboxamide)-5-aminoimidazole + ADP + H+ + phosphate | cytoplasm | 6.3.2.6 | ADE1 | -
adenylosuccinate lyase (AICAR) (No1) | 5'-phosphoribosyl-4-(N-succinocarboxamide)-5-aminoimidazole + 3.7037e-05 prot_Q6CVC0 -> AICAR + fumarate | cytoplasm | - | ADE13 | -
phosphoribosylaminoimidazolecarboxamide formyltransferase | 10-formyl-THF + AICAR -> phosphoribosyl-formamido-carboxamide + THF | cytoplasm | 2.1.2.3, 3.5.4.10 | ADE16 or ADE17 | -
inosine monophosphate cyclohydrolase | phosphoribosyl-formamido-carboxamide -> H2O + IMP | cytoplasm | 2.1.2.3, 3.5.4.10 | ADE16 or ADE17 | -
inosine monophosphate cyclohydrolase (reversible) | H2O + IMP -> phosphoribosyl-formamido-carboxamide | cytoplasm | 2.1.2.3, 3.5.4.10 | ADE16 or ADE17 | -
phosphoribosylaminoimidazolecarboxamide formyltransferase (reversible) | phosphoribosyl-formamido-carboxamide + THF -> 10-formyl-THF + AICAR | cytoplasm | 2.1.2.3, 3.5.4.10 | ADE16 or ADE17 | -
adenylosuccinate lyase (reversible) (No1) | AMP + fumarate + 9.5785e-05 prot_Q6CVC0 -> adenylo-succinate | cytoplasm | - | ADE13 | -
adenylosuccinate lyase (No1) | adenylo-succinate + 3.7037e-05 prot_Q6CVC0 -> AMP + fumarate | cytoplasm | - | ADE13 | -
aspartate kinase (No1) | ATP + L-aspartate + 1.2237e-06 prot_Q6CID1 -> 4-phospho-L-aspartate + ADP | cytoplasm | - | HOM3 | -
aspartate-semialdehyde dehydrogenase | 4-phospho-L-aspartate + H+ + NADPH -> L-aspartate 4-semialdehyde + NADP(+) + phosphate | cytoplasm | 1.2.1.11 | HOM2 | -
homoserine dehydrogenase (NADH) (No1) | H+ + L-aspartate 4-semialdehyde + NADH + 1.2302e-05 prot_Q6CWI3 -> L-homoserine + NAD | cytoplasm | - | HOM6 | -
homoserine dehydrogenase (NADP) (No1) | H+ + L-aspartate 4-semialdehyde + NADPH + 1.2302e-05 prot_Q6CWI3 -> L-homoserine + NADP(+) | cytoplasm | - | HOM6 | -
phosphoenolpyruvate carboxykinase (No1) | ATP + oxaloacetate + 7.3099e-06 prot_O43112 -> ADP + CO2 + phosphoenolpyruvate | cytoplasm | - | PCK1 | -
pyruvate kinase (No1) | ADP + H+ + phosphoenolpyruvate + 1.1973e-06 prot_Q875M9 -> ATP + pyruvate | cytoplasm | - | PYK2 | -
enolase (reversible) (No1) | H2O + phosphoenolpyruvate + 8.1531e-06 prot_Q70CP7 -> 2-phospho-D-glyceric acid | cytoplasm | - | ERR2 | -
phosphoglycerate mutase (reversible) (arm) | 2-phospho-D-glyceric acid -> pmet_r_0893_REV | cytoplasm | - | KLLA0_C06908g or GPM1 | -
phosphoglycerate mutase (reversible) (No1) | 5.2411e-07 prot_Q6CU83 + pmet_r_0893_REV -> 3-phosphonato-D-glycerate(3-) | cytoplasm | - | KLLA0_C06908g | -
phosphoglycerate kinase (reversible) (No1) | 3-phosphonato-D-glycerate(3-) + ATP + 7.8468e-07 prot_P14828 -> 1,3-bisphospho-D-glycerate + ADP | cytoplasm | - | PGK1 | -
glyceraldehyde-3-phosphate dehydrogenase (reversible) (No1) | 1,3-bisphospho-D-glycerate + H+ + NADH + 3.7742e-06 prot_Q6CX23 -> glyceraldehyde 3-phosphate + NAD + phosphate | cytoplasm | - | - | -
transaldolase (No1) | glyceraldehyde 3-phosphate + sedoheptulose 7-phosphate + 2.1368e-05 prot_P34214 -> D-erythrose 4-phosphate + D-fructose 6-phosphate | cytoplasm | - | TAL1 | -
transketolase 2 (No1) | D-erythrose 4-phosphate + D-xylulose 5-phosphate + 2.851e-06 prot_Q12630 -> D-fructose 6-phosphate + glyceraldehyde 3-phosphate | cytoplasm | - | TKL2 | -
glutamine-fructose-6-phosphate transaminase | D-fructose 6-phosphate + L-glutamine -> alpha-D-glucosamine 6-phosphate + L-glutamate | cytoplasm | 2.6.1.16 | GFA1 | -
phosphoglucosamine mutase (reversible) (No1) | alpha-D-glucosamine 6-phosphate + 9.4482e-05 prot_Q6CSH9 -> alpha-D-glucosamine 1-phosphate | cytoplasm | - | PCM1 | -
phosphoglucosamine mutase (No1) | alpha-D-glucosamine 1-phosphate + 9.4482e-05 prot_Q6CSH9 -> alpha-D-glucosamine 6-phosphate | cytoplasm | - | PCM1 | -
phosphofructokinase (No1) | ATP + D-fructose 6-phosphate + 7.7809e-07 prot_Q03216 -> ADP + D-fructose 1,6-bisphosphate + H+ | cytoplasm | - | PFK1 | -
fructose-bisphosphatase (No1) | D-fructose 1,6-bisphosphate + H2O + 5.6689e-05 prot_Q05079 -> D-fructose 6-phosphate + phosphate | cytoplasm | - | FBP1 | -
glucose-6-phosphate isomerase (reversible) (No1) | D-fructose 6-phosphate + 4.2735e-07 prot_P12341 -> D-glucose 6-phosphate | cytoplasm | - | PGI1 | -
myo-inositol-1-phosphate synthase | D-glucose 6-phosphate -> 1D-myo-inositol 1-phosphate | cytoplasm | 5.5.1.4 | INO1 | -
phosphoglucomutase | D-glucose 6-phosphate -> D-glucose 1-phosphate | cytoplasm | 5.4.2.2 | PGM2 or KLLA0_B12694g | -
phosphoglucomutase (reversible) | D-glucose 1-phosphate -> D-glucose 6-phosphate | cytoplasm | 5.4.2.2 | PGM2 or KLLA0_B12694g | -
glucose-6-phosphate isomerase (No1) | D-glucose 6-phosphate + 2.7778e-07 prot_P12341 -> D-fructose 6-phosphate | cytoplasm | - | PGI1 | -
mannose-6-phosphate isomerase (reversible) (No1) | D-fructose 6-phosphate + 1.9701e-06 prot_Q6CQW4 -> D-mannose 6-phosphate | cytoplasm | - | PMI40 | -
mannose-6-phosphate isomerase (No1) | D-mannose 6-phosphate + 1.3889e-05 prot_Q6CQW4 -> D-fructose 6-phosphate | cytoplasm | - | PMI40 | -
transaldolase (reversible) (No1) | D-erythrose 4-phosphate + D-fructose 6-phosphate + 1.213e-05 prot_P34214 -> glyceraldehyde 3-phosphate + sedoheptulose 7-phosphate | cytoplasm | - | TAL1 | -
fructose-bisphosphate aldolase (reversible) (No1) | dihydroxyacetone phosphate + glyceraldehyde 3-phosphate + 0.13889 prot_Q9C2U0 -> D-fructose 1,6-bisphosphate | cytoplasm | - | FBA1 | -
fructose-bisphosphate aldolase (No1) | D-fructose 1,6-bisphosphate + 6.0386e-06 prot_Q9C2U0 -> dihydroxyacetone phosphate + glyceraldehyde 3-phosphate | cytoplasm | - | FBA1 | -
triose-phosphate isomerase (No1) | dihydroxyacetone phosphate + 5.5556e-07 prot_Q6CJG5 -> glyceraldehyde 3-phosphate | cytoplasm | - | TPI1 | -
transketolase 1 (reversible) (No1) | glyceraldehyde 3-phosphate + sedoheptulose 7-phosphate + 2.851e-06 prot_Q12630 -> D-xylulose 5-phosphate + ribose-5-phosphate | cytoplasm | - | TKL2 | -
transketolase 1 (No1) | D-xylulose 5-phosphate + ribose-5-phosphate + 2.851e-06 prot_Q12630 -> glyceraldehyde 3-phosphate + sedoheptulose 7-phosphate | cytoplasm | - | TKL2 | -
transketolase 2 (reversible) (No1) | D-fructose 6-phosphate + glyceraldehyde 3-phosphate + 2.851e-06 prot_Q12630 -> D-erythrose 4-phosphate + D-xylulose 5-phosphate | cytoplasm | - | TKL2 | -
sedoheptulose 1,7-bisphosphate D-glyceraldehyde-3-phosphate-lyase (reversible) (No1) | D-erythrose 4-phosphate + dihydroxyacetone phosphate + 0.13889 prot_Q9C2U0 -> sedoheptulose 1,7-bisphosphate | cytoplasm | - | FBA1 | -
sedoheptulose bisphosphatase | sedoheptulose 1,7-bisphosphate -> phosphate + sedoheptulose 7-phosphate | cytoplasm | 3.1.3.37 | SHB17 | -
phosphofructokinase (s7p) (No1) | ATP + sedoheptulose 7-phosphate + 7.7809e-07 prot_Q03216 -> ADP + H+ + sedoheptulose 1,7-bisphosphate | cytoplasm | - | PFK1 | -
sedoheptulose 1,7-bisphosphate D-glyceraldehyde-3-phosphate-lyase (No1) | sedoheptulose 1,7-bisphosphate + 0.092593 prot_Q9C2U0 -> D-erythrose 4-phosphate + dihydroxyacetone phosphate | cytoplasm | - | FBA1 | -
D-fructose 1-phosphate D-glyceraldehyde-3-phosphate-lyase (reversible) (No1) | D-glyceraldehyde + dihydroxyacetone phosphate + 0.13889 prot_Q9C2U0 -> D-fructose 1-phosphate | cytoplasm | - | FBA1 | -
D-fructose 1-phosphate D-glyceraldehyde-3-phosphate-lyase (No1) | D-fructose 1-phosphate + 4.5687e-05 prot_Q9C2U0 -> D-glyceraldehyde + dihydroxyacetone phosphate | cytoplasm | - | FBA1 | -
ribulose 5-phosphate 3-epimerase (reversible) (No1) | D-xylulose 5-phosphate + 2.1368e-07 prot_Q6CN60 -> D-ribulose 5-phosphate | cytoplasm | - | RPE1 | -
ribulose 5-phosphate 3-epimerase (No1) | D-ribulose 5-phosphate + 2.1368e-07 prot_Q6CN60 -> D-xylulose 5-phosphate | cytoplasm | - | RPE1 | -
triose-phosphate isomerase (reversible) (No1) | glyceraldehyde 3-phosphate + 1.6633e-08 prot_Q6CJG5 -> dihydroxyacetone phosphate | cytoplasm | - | TPI1 | -
phosphopentomutase (reversible) | ribose-5-phosphate -> alpha-D-ribose 1-phosphate(2-) | cytoplasm | 5.4.2.2, 5.4.2.7 | KLLA0_B12694g or PGM2 or PRM15 | -
phosphopentomutase | alpha-D-ribose 1-phosphate(2-) -> ribose-5-phosphate | cytoplasm | 5.4.2.2, 5.4.2.7 | KLLA0_B12694g or PGM2 or PRM15 | -
ribose-5-phosphate isomerase (reversible) (No1) | ribose-5-phosphate + 8.0749e-08 prot_Q6CTD5 -> D-ribulose 5-phosphate | cytoplasm | - | RKI1 | -
phosphomannomutase (reversible) (No1) | D-mannose 6-phosphate + 2.775e-05 prot_F2Z6D6 -> D-mannose 1-phosphate | cytoplasm | - | SEC53 | -
phosphomannomutase (No1) | D-mannose 1-phosphate + 6.3131e-05 prot_F2Z6D6 -> D-mannose 6-phosphate | cytoplasm | - | SEC53 | -
UTP-glucose-1-phosphate uridylyltransferase (No1) | D-glucose 1-phosphate + H+ + UTP + 2.9728e-06 prot_Q6CIL7 -> diphosphate + UDP-D-glucose | cytoplasm | - | KLLA0_F25652g | -
UDPglucose 4-epimerase (No1) | UDP-D-glucose + 1.0684e-07 prot_P09609 -> UDP-D-galactose | cytoplasm | - | GAL10 | -
UDPglucose 4-epimerase (reversible) (No1) | UDP-D-galactose + 1.0684e-07 prot_P09609 -> UDP-D-glucose | cytoplasm | - | GAL10 | -
UTP-glucose-1-phosphate uridylyltransferase (reversible) (No1) | diphosphate + UDP-D-glucose + 4.3745e-05 prot_Q6CIL7 -> D-glucose 1-phosphate + H+ + UTP | cytoplasm | - | KLLA0_F25652g | -
UDP-N-acetylglucosamine diphosphorylase | H+ + N-acetyl-alpha-D-glucosamine 1-phosphate + UTP -> diphosphate + UDP-N-acetyl-alpha-D-glucosamine | cytoplasm | 2.7.7.23 | QRI1 | -
UDP-N-acetylglucosamine diphosphorylase (reversible) | diphosphate + UDP-N-acetyl-alpha-D-glucosamine -> H+ + N-acetyl-alpha-D-glucosamine 1-phosphate + UTP | cytoplasm | 2.7.7.23 | QRI1 | -
phosphoacetylglucosamine mutase (reversible) (No1) | N-acetyl-alpha-D-glucosamine 1-phosphate + 9.4482e-05 prot_Q6CSH9 -> N-acetyl-D-glucosamine 6-phosphate | cytoplasm | - | PCM1 | -
phosphoacetylglucosamine mutase (No1) | N-acetyl-D-glucosamine 6-phosphate + 9.4482e-05 prot_Q6CSH9 -> N-acetyl-alpha-D-glucosamine 1-phosphate | cytoplasm | - | PCM1 | -
mevalonate kinase (UTP) (No1) | (R)-mevalonate + UTP + 1.2684e-05 prot_Q6CU57 -> (R)-5-phosphomevalonic acid + H+ + UDP | cytoplasm | - | ERG12 | -
phosphoglycerate mutase (reversible) (No2) | 5.2411e-07 prot_Q6CNK3 + pmet_r_0893_REV -> 3-phosphonato-D-glycerate(3-) | cytoplasm | - | GPM1 | -
arginase (No1) | H2O + L-arginine + 0.0010288 prot_Q6CLS8 -> ornithine + urea | cytoplasm | - | CAR1 | -
ornithine carbamoyltransferase | carbamoyl phosphate + ornithine -> H+ + L-citrulline + phosphate | cytoplasm | 2.1.3.3 | ARG3 | -
ornithine decarboxylase | H+ + ornithine -> CO2 + putrescine | cytoplasm | 4.1.1.17 | SPE1 | -
aspartate transaminase (reversible) (No2) | 4.8393e-07 prot_Q6CK45 + pmet_r_0216_REV -> 2-oxoglutarate + L-aspartate | cytoplasm | - | AAT1 | -
aspartate transaminase (No2) | pmet_r_0216 + 8.6266e-07 prot_Q6CK45 -> L-glutamate + oxaloacetate | cytoplasm | - | AAT1 | -
chorismate mutase (No1) | chorismate + 7.6947e-07 prot_Q6CVY3 -> prephenate | cytoplasm | - | ARO7 | -
phosphoglycerate mutase (No2) | 5.2411e-07 prot_Q6CNK3 + pmet_r_0893 -> 2-phospho-D-glyceric acid | cytoplasm | - | GPM1 | -
phenylalanine transaminase (reversible) | keto-phenylpyruvate + L-alanine -> L-phenylalanine + pyruvate | cytoplasm | 2.6.1.57, 2.6.1.7 | ARO9 | -
aldehyde dehydrogenase (isobutyl alcohol, NAD) (No1) | H+ + isobutyraldehyde + NADH + 8.0515e-06 prot_Q6CR27 -> isobutanol + NAD | cytoplasm | - | SFA1 | -
phosphoserine phosphatase (L-serine) | 3-phospho-serine + H2O -> L-serine + phosphate | cytoplasm | 3.1.3.3 | SER2 | -
aldehyde dehydrogenase (isoamyl alcohol, NAD) (No1) | 3-methylbutanal + H+ + NADH + 8.0515e-06 prot_Q6CR27 -> isoamylol + NAD | cytoplasm | - | SFA1 | -
mevalonate kinase (ctp) (No1) | (R)-mevalonate + CTP + 1.2684e-05 prot_Q6CU57 -> (R)-5-phosphomevalonic acid + CDP + H+ | cytoplasm | - | ERG12 | -
nucleoside diphosphate kinase (No1) | ATP + CDP + 1.0522e-06 prot_Q6CS60 -> ADP + CTP | cytoplasm | - | YNK1 | -
mevalonate kinase (gtp) (No1) | (R)-mevalonate + GTP + 1.2684e-05 prot_Q6CU57 -> (R)-5-phosphomevalonic acid + GDP + H+ | cytoplasm | - | ERG12 | -
3-methyl-2-oxopentanoate decarboxylase (No1) | (S)-3-methyl-2-oxopentanoate + H+ + 6.9444e-06 prot_Q12629 -> 2-methylbutanal + CO2 | cytoplasm | - | THI3 | -
aldehyde dehydrogenase (2-methylbutanol, NADP) | 2-methylbutanal + H+ + NADPH -> 2-methylbutanol + NADP(+) | cytoplasm | 1.1.1.-, 1.1.1.2 | KLLA0_E19889g or YPR1 or ADH6 | -
aldehyde dehydrogenase (2-methylbutanol, NAD) (No1) | 2-methylbutanal + H+ + NADH + 8.0515e-06 prot_Q6CR27 -> 2-methylbutanol + NAD | cytoplasm | - | SFA1 | -
L-aminoadipate-semialdehyde dehydrogenase (NADPH) | ATP + H+ + L-2-aminoadipate + NADPH -> AMP + diphosphate + L-allysine + NADP(+) | cytoplasm | 1.2.1.31, 1.2.1.95, 2.7.8.7 | LYS2 and LYS5 | -
acetyl-CoA C-acyltransferase (palmitoyl-CoA) | 3-oxooctadecanoyl-CoA + CoA -> acetyl-CoA + palmitoyl-CoA | peroxisome | 2.3.1.16 | POT1 | -
citrate synthase, peroxisomal | acetyl-CoA + H2O + oxaloacetate -> citrate + CoA + H+ | peroxisome | 2.3.3.16 | CIT2 | -
acetyl-CoA C-acyltransferase (tetracosanoyl-CoA) | 3-oxohexacosanoyl-CoA + CoA -> acetyl-CoA + tetracosanoyl-CoA | peroxisome | 2.3.1.16 | POT1 | -
acetyl-CoA C-acyltransferase (myristoyl-CoA) | 3-oxopalmitoyl-CoA + CoA -> acetyl-CoA + myristoyl-CoA | peroxisome | 2.3.1.16 | POT1 | -
acetyl-CoA C-acyltransferase (lauroyl-CoA) | 3-oxotetradecanoyl-CoA + CoA -> acetyl-CoA + lauroyl-CoA | peroxisome | 2.3.1.16 | POT1 | -
acetyl-CoA C-acyltransferase (octanoyl-CoA) | 3-oxodecanoyl-CoA + CoA -> acetyl-CoA + octanoyl-CoA | peroxisome | 2.3.1.16 | POT1 | -
acetyl-CoA C-acyltransferase (decanoyl-CoA) | 3-oxolauroyl-CoA + CoA -> acetyl-CoA + decanoyl-CoA | peroxisome | 2.3.1.16 | POT1 | -
acetyl-CoA synthetase nuclear | acetate + ATP + CoA -> acetyl-CoA + AMP + diphosphate | nucleus | 6.2.1.1 | ACS2 | -
homocitrate synthase | 2-oxoglutarate + acetyl-CoA + H2O -> CoA + H+ + homocitrate | nucleus | 2.3.3.14 | KLLA0_E23695g or LYS20 | -
adenosine monophosphate deaminase | AMP + H+ + H2O -> ammonium + IMP | cytoplasm | 3.5.4.6 | KLLA0_D06171g | -
aldehyde dehydrogenase (2-phenylethanol, NADP) | H+ + NADPH + phenylacetaldehyde -> 2-phenylethanol + NADP(+) | cytoplasm | 1.1.1.2 | KLLA0_E19889g or ADH6 | -
aldehyde dehydrogenase (acetylaldehyde, NAD) | acetaldehyde + H2O + NAD -> acetate + 2 H+ + NADH | mitochondrion | 1.2.1.5 | ALD4 | -
acetyl-CoA synthetase (No1) | acetate [mitochondrion] + ATP [mitochondrion] + CoA [mitochondrion] + 2.9551e-08 prot_O60011 [cytoplasm] -> acetyl-CoA [mitochondrion] + AMP [mitochondrion] + diphosphate [mitochondrion] | several | - | ACS1 | -
acetyl-CoA C-acetyltransferase | 2 acetyl-CoA -> acetoacetyl-CoA + CoA | mitochondrion | 2.3.1.9 | ERG10 | -
acetyl-CoA C-acetyltransferase (reversible) | acetoacetyl-CoA + CoA -> 2 acetyl-CoA | mitochondrion | 2.3.1.9 | ERG10 | -
citrate synthase | acetyl-CoA + H2O + oxaloacetate -> citrate + CoA + H+ | mitochondrion | 2.3.3.1 | CIT1 or CIT3 | -
citrate to cis-aconitate(3-) | citrate -> cis-aconitate + H2O | mitochondrion | 4.2.1.3 | ACO1 | -
cis-aconitate(3-) to isocitrate | cis-aconitate + H2O -> isocitrate | mitochondrion | 4.2.1.3 | ACO1 | -
cis-aconitate(3-) to isocitrate (reversible) | isocitrate -> cis-aconitate + H2O | mitochondrion | 4.2.1.3 | ACO1 | -
citrate to cis-aconitate(3-) (reversible) | cis-aconitate + H2O -> citrate | mitochondrion | 4.2.1.3 | ACO1 | -
isocitrate dehydrogenase (NAD+) (No1) | isocitrate [mitochondrion] + NAD [mitochondrion] + 9.2593e-06 prot_O94229 [cytoplasm] + 9.2593e-06 prot_O94230 [cytoplasm] -> 2-oxoglutarate [mitochondrion] + CO2 [mitochondrion] + NADH [mitochondrion] | several | - | IDH1 and IDH2 | -